2026100.4 (emmamglass/Gardnerella_Pangenome): Valine, leucine and isoleucine biosynthesis
Organism: Gardnerella kenyensis
4 reactions and 3 genes.
The model file names no subsystems; reactions are grouped by the subsystem or pathway that their identifiers have in BiGG, VMH, KEGG or MetaCyc, so a group may be only a fragment of its pathway.
Gene identifiers with a prefix, such as gva:HMPREF0424_0819, appear to be sequence matches in KEGG and can belong to other species.

1. Valine--Pyruvate Aminotransferase, EC 2.6.1.66
   L-Valine + Pyruvate <=> 3-Methyl-2-oxobutanoate + L-Alanine  (cytosol)
   Genes: gva:HMPREF0424_0819 or gva:HMPREF0424_1311

2. Acetolactate Synthase, EC 2.2.1.6
   Pyruvate + H+ + 2-Oxobutyrate <=> CO2 + 2-Aceto-2-hydroxybutanoate  (cytosol)
   Genes: gva:HMPREF0424_1043

3. (S)-2-acetolactate pyruvate-lyase (carboxylating), EC 2.2.1.6, 4.1.3.18
   2 Pyruvate + H+ => CO2 + (2S)-2-hydroxy-2-methyl-3-oxobutanoate  (cytosol)
   Genes: gva:HMPREF0424_1043

4. (S)-2-Acetolactate methylmutase, EC 1.1.1.86, 5.4.99.3
   (2S)-2-hydroxy-2-methyl-3-oxobutanoate <=> 2-Oxo-3-hydroxyisovalerate  (cytosol)

Genes: gva:HMPREF0424_0819, gva:HMPREF0424_1311, gva:HMPREF0424_1043